One subsystem of AGORA2 Cutibacterium acnes PA 21 1 L1, a genome-scale metabolic model of Cutibacterium acnes PA 21 1 L1, version 2.01: 16 reactions and 15 genes.

- Acetaldehyde + CoA + NAD+ <=> Acetyl-CoA + H+ + NADH in the cytosol. acetaldehyde dehydrogenase (acetylating) (EC 1.2.1.10), no gene assigned.
- Acetyl-CoA + Carboxybiotin-carboxyl-carrier protein => Holocarboxylase (biotin covalent bound to Lys residue of apoC) + Malonyl-CoA in the cytosol. Acetyl-CoA:carbon-dioxide ligase (ADP-forming) (EC 6.4.1.2), encoded by Cutibacterium_acnes_PA_21_1_L1__.RAST.CDS.1827 and Cutibacterium_acnes_PA_21_1_L1__.RAST.CDS.1827.
- Acetyl-CoA + CO2 + Reduced ferredoxin <=> CoA + Oxidized ferredoxin + H+ + Pyruvate in the cytosol. Pyruvate-flavodoxin oxidoreductase (EC 1.2.7.-) (EC 1.2.7.1), encoded by Cutibacterium_acnes_PA_21_1_L1__.RAST.CDS.173.
- D-lactate + NAD+ <=> H+ + NADH + Pyruvate in the cytosol. D-Lactate Dehydrogenase (EC 1.1.1.28), encoded by Cutibacterium_acnes_PA_21_1_L1__.RAST.CDS.576.
- CoA + Pyruvate => Acetyl-CoA + Formate in the cytosol. pyruvate formate lyase (EC 2.3.1.54), no gene assigned.
- Acetyl-CoA + phosphate <=> Acetyl phosphate + CoA in the cytosol. phosphotransacetylase (EC 2.3.1.8), no gene assigned.
- Acetate + ATP <=> Acetyl phosphate + ADP in the cytosol. acetate kinase (EC 2.7.2.1), no gene assigned.
- H2O + Pyruvate + Ubiquinone-8 => Acetate + CO2 + Ubiquinol-8 in the cytosol. pyruvate oxidase (EC 1.2.2.2), encoded by Cutibacterium_acnes_PA_21_1_L1__.RAST.CDS.1579.
- CO2 + NADH + Succinyl-CoA => 2-Oxoglutarate + CoA + NAD+ in the cytosol. 2-Oxogluterate synthase (EC 1.2.4.2, 1.8.1.4, 2.3.1.61), encoded by Cutibacterium_acnes_PA_21_1_L1__.RAST.CDS.1346 or Cutibacterium_acnes_PA_21_1_L1__.RAST.CDS.1346.
- D-Glyceraldehyde + H+ + NADH <=> Glycerol + NAD+ in the cytosol. alcohol dehydrogenase (glycerol) (EC 1.1.1.1), encoded by Cutibacterium_acnes_PA_21_1_L1__.RAST.CDS.578 or Cutibacterium_acnes_PA_21_1_L1__.RAST.CDS.2160 or Cutibacterium_acnes_PA_21_1_L1__.RAST.CDS.1154 or Cutibacterium_acnes_PA_21_1_L1__.RAST.CDS.26.
- glycerone + Phosphoenolpyruvate => Dihydroxyacetone phosphate + Pyruvate in the cytosol. Dihydroxyacetone phosphotransferase (EC 2.7.1.121), encoded by Cutibacterium_acnes_PA_21_1_L1__.RAST.CDS.2071 or Cutibacterium_acnes_PA_21_1_L1__.RAST.CDS.2071 or Cutibacterium_acnes_PA_21_1_L1__.RAST.CDS.2070 or Cutibacterium_acnes_PA_21_1_L1__.RAST.CDS.2069.
- 2 Ferricytochrome c + D-lactate => 2 Ferrocytochrome C + 2 H+ + Pyruvate in the cytosol. D-Lactate dehydrogenase irreversible (EC 1.1.2.4, 1.1.2.5), encoded by Cutibacterium_acnes_PA_21_1_L1__.RAST.CDS.576.
- D-lactate + Ubiquinone-8 => Pyruvate + Ubiquinol-8 in the cytosol. D-lactate dehydrogenase (EC 1.1.2.4), encoded by Cutibacterium_acnes_PA_21_1_L1__.RAST.CDS.576.
- 2 Ferricytochrome c + L-lactate => 2 Ferrocytochrome C + 2 H+ + Pyruvate in the cytosol. L-Lactate dehydrogenase, irreversible, encoded by Cutibacterium_acnes_PA_21_1_L1__.RAST.CDS.2075 or Cutibacterium_acnes_PA_21_1_L1__.RAST.CDS.14 or Cutibacterium_acnes_PA_21_1_L1__.RAST.CDS.959.
- L-lactate + Ubiquinone-8 => Pyruvate + Ubiquinol-8 in the cytosol. L-Lactate dehydrogenase (ubiquinone) (EC 1.1.2.3), encoded by Cutibacterium_acnes_PA_21_1_L1__.RAST.CDS.14 or Cutibacterium_acnes_PA_21_1_L1__.RAST.CDS.2075 or Cutibacterium_acnes_PA_21_1_L1__.RAST.CDS.959.
- L-lactate + Menaquinone 8 => Menaquinol 8 + Pyruvate in the cytosol. L-Lactate dehydrogenase (menaquinone) (EC 1.1.2.3), encoded by Cutibacterium_acnes_PA_21_1_L1__.RAST.CDS.2075 or Cutibacterium_acnes_PA_21_1_L1__.RAST.CDS.14 or Cutibacterium_acnes_PA_21_1_L1__.RAST.CDS.959.

Genes: Cutibacterium_acnes_PA_21_1_L1__.RAST.CDS.1827, Cutibacterium_acnes_PA_21_1_L1__.RAST.CDS.1346, Cutibacterium_acnes_PA_21_1_L1__.RAST.CDS.578, Cutibacterium_acnes_PA_21_1_L1__.RAST.CDS.2160, Cutibacterium_acnes_PA_21_1_L1__.RAST.CDS.1154, Cutibacterium_acnes_PA_21_1_L1__.RAST.CDS.26, Cutibacterium_acnes_PA_21_1_L1__.RAST.CDS.2071, Cutibacterium_acnes_PA_21_1_L1__.RAST.CDS.2070, Cutibacterium_acnes_PA_21_1_L1__.RAST.CDS.2069, Cutibacterium_acnes_PA_21_1_L1__.RAST.CDS.576, Cutibacterium_acnes_PA_21_1_L1__.RAST.CDS.2075, Cutibacterium_acnes_PA_21_1_L1__.RAST.CDS.14, Cutibacterium_acnes_PA_21_1_L1__.RAST.CDS.959, Cutibacterium_acnes_PA_21_1_L1__.RAST.CDS.173, Cutibacterium_acnes_PA_21_1_L1__.RAST.CDS.1579

Subsystem: Pyruvate metabolism